Urea cycle in Atractosteus spatula

Class: Nitrogen metabolism. Proteins placed by automatic annotation (unreviewed entries).

Sub-pathway: (N(omega)-L-arginino)succinate from L-aspartate and L-citrulline
Step 1 of 1: argininosuccinate synthase (EC 6.3.4.5). Genes: Ass1 (GTO95_0006894, A0A8J7NXC8)
  L-citrulline + L-aspartate + ATP = 2-(N(omega)-L-arginino)succinate + AMP + diphosphate + H(+) [RHEA:10932]

Sub-pathway: L-ornithine and urea from L-arginine
Step 1 of 1: arginase (EC 3.5.3.1). Genes: Arg2 (GTO95_0012132, A0A8J7NJQ5), Argi (GTO95_0016860, A0A8J7NV57)
  L-arginine + H2O = urea + L-ornithine [RHEA:20569]
